pyrimidine deoxyribonucleotide phosphorylation

Organism: Kalanchoe fedtschenkoi
Source: KfedtschenkoiCyc enzyme list, placed on PMN pathways by enzyme name (computationally predicted pathway/genome database)

Steps:
1. ATP + dCMP => ADP + dCDP (EC 2.7.4.25, 2.7.4.14, 2.7.4.13; RXN-7913)
   enzyme: dCMP kinase, encoded by Kaladp0011s0022, Kaladp0056s0142
2. ATP + dCDP => ADP + dCTP (EC 2.7.4.6; DCDPKIN-RXN)
   no enzyme is linked to this step in the database
3. ATP + dTMP => ADP + dTDP (EC 2.7.4.12, 2.7.4.13, 2.7.4.9; DTMPKI-RXN)
   enzyme: dTMP kinase, encoded by Kaladp0068s0273, Kaladp0131s0029, Kaladp0061s0004, Kaladp0058s0313
4. ATP + dTDP => ADP + dTTP (EC 2.7.4.6; DTDPKIN-RXN)
   no enzyme is linked to this step in the database

Genes (6): Kaladp0011s0022, Kaladp0056s0142, Kaladp0068s0273, Kaladp0131s0029, Kaladp0061s0004, Kaladp0058s0313

Identifier: PWY-7197
Pathway class: Metabolic Clusters; Pyrimidine Nucleotide Salvage
Part of: superpathway of pyrimidine deoxyribonucleoside salvage
Evidence in the reference record: experimental

Summary (from the reference record of this pathway):
General Background Deoxyribonucleotides are synthesised de novo at the diphosphate level through reduction of the 2’-hydroxyl group of the corresponding ribonucleotides (see pyrimidine deoxyribonucleotides de novo biosynthesis I). This reduction is mediated by the key enzyme ribonucleoside-diphosphate reductase. The de novo synthesis of ribonucleotides is very expensive, and organisms have adapted to salvage potential precursors from their environment. Since nucleotides can not be imported into the cell due to the negative charge of the phosphate groups, salvage is limited to free bases and nucleosides. Salvage is very important for many types of organisms and cells. It has been shown that in quiescent or terminally differentiated mammalian cells, resting in the G0 phase, ribonucleotide reductase is not produced due to a block during transcription and the cells rely on salvage for deoxyribonucleotides for DNA repair [PMID 3044582, 1696835]. Similarly, the salvage pathway is the sole provider of deoxyribonucleotides to be used in DNA repair or mitochondrial DNA replication in G1 cells. Studies with the plant Arabidopsis thaliana showed that uracil salvage is necessary for early development [PMID 19563437] and that uridine salvage plays a crucial role in photoassimilate allocation and partioning [PMID 21828290]. The deoxyribonucleosides enter through the cell membrane by facilitated diffusion via a low affinity, high capacity, non-concentrative nucleoside carrier protein with a wide specificity, possessed by almost all animal cells [PMID 3048401]. The next step in the salvage pathway is the phosphorylation of the nucleosides to monophosphates. Once phosphorylation occurs, the nucleotides are trapped intracellularly due to their negative charge. About This Pathway As shown in the pathway pyrimidine deoxyribonucleosides salvage, the deoxyribonucleosides are imported into the cell and phosphorylated by deoxyribonucleoside kinases at the 5' position. The monophosphates are then phosphorylated further to form the triphosphates that are required for DNA synthesis, as described in this pathway. dTMP is phosphorylated to the diphosphate form by a specific dTMP kinase (EC 2.7.4.9), while dCMP is phosphorylated in eukaryotes by the bifunctional UMP/CMP kinase (EC 2.7.4.14) and in prokaryotes by a dedicated (d)CMP kinase (EC 2.7.4.25). Both diphosphates, dUDP and dCDP, are phosphorylated to the triphosphate forms by the broad-substrate range nucleoside-diphosphate kinase (EC 2.7.4.6).
